One subsystem of AGORA2 Micromonospora aurantiaca ATCC 27029, a genome-scale metabolic model of Micromonospora aurantiaca ATCC 27029, version 2.01: 9 reactions and 19 genes.
Reactions are grouped by the subsystem they have in other AGORA2 strains.

1. Adenosine phosphosulfate reductase (Menaquinol), EC 1.8.4.8
   Menaquinol 8 + Phosphoadenosine phosphosulfate => 2 H+ + Menaquinone 8 + adenosine 3,5-bismonophosphate(4-) + Sulfite  (cytoplasm)
   Genes: 644283.3.4174_12.peg

2. Sulfite reductase (ferredoxin), EC 1.8.7.1
   3 Oxidized ferredoxin + 3 H2O + Hydrogen sulfide <=> 3 Reduced ferredoxin + 2 H+ + Sulfite  (cytoplasm)
   Genes: g.2745.peg.4783

3. sulfite reductase (NADPH2), EC 1.8.1.2
   5 H+ + 3 NADPH + Sulfite => 3 H2O + Hydrogen sulfide + 3 NADP+  (cytoplasm)
   Genes: 644283.3.4176_16.peg

4. Thiosulfate thiol sulfurtransferase
   2 Reduced glutathione + thiosulfate(2-) <=> Oxidized glutathione + Hydrogen sulfide + Sulfite  (cytoplasm)
   Genes: g.2745.peg.1882 or g.2745.peg.5971 or g.2745.peg.1343 or g.2745.peg.3219 or g.2745.peg.140

5. Sulfate adenyltransferase, EC 2.7.7.4
   ATP + GTP + H2O + sulfate => 5-adenylyl sulfate(2-) + GDP + phosphate + Diphosphate  (cytoplasm)
   Genes: 644283.3.peg.5397 or 644283.3.peg.5519 or 644283.3.peg.6193

6. Taurine dioxygenase, EC 1.14.11.17
   2-Oxoglutarate + O2 + Taurine => Aminoacetaldehyde + CO2 + H+ + Sulfite + Succinate  (cytoplasm)
   Genes: g.2745.peg.3626

7. FMN-dependent monooxygenase taurine
   Reduced FMN + O2 + Taurine => Aminoacetaldehyde + FMN + H2O + H+ + Sulfite  (cytoplasm)
   Genes: g.2745.peg.2165

8. AMP,sulfite:thioredoxin-disulfide oxidoreductase(adenosine-5-phosphosulfate-forming), EC 1.8.4.10
   H2O + Phosphoadenosine phosphosulfate + Reduced thioredoxin => AMP + 2 H+ + phosphate + Sulfite + Oxidized thioredoxin  (cytoplasm)
   Genes: g.2745.peg.4696 and g.2745.peg.4696

9. Thioredoxin reductase (EC 1.8.1.9)
   H+ + NADPH + Oxidized thioredoxin <=> NADP+ + Reduced thioredoxin  (cytoplasm)
   Genes: g.2745.peg.1925 or g.2745.peg.5643 or g.2745.peg.6036 or g.2745.peg.4265 or g.2745.peg.2716

Subsystem: Sulfur metabolism